Reactions with no subsystem in Psychrobacter phenylpyruvicus DSM 7000 NBRC 102152
Subsystem of EMBL GEMs Psychrobacter phenylpyruvicus DSM 7000 NBRC 102152, a genome-scale metabolic model of Psychrobacter phenylpyruvicus DSM 7000 NBRC 102152. It holds 14 reactions and 9 genes.

1. Alcohol dehydrogenase (ethanol, NADP) (ALCD2yi), EC 1.1.1.71
   Acetaldehyde + H+ + NADPH => Ethanol + NADP+  (cytosol)
   Genes: WP_037032541.1

2. CYSS2, EC 2.5.1.47
   O-Acetyl-L-serine + Thiosulfate => Acetate + S-Sulfo-L-cysteine  (cytosol)
   Genes: WP_028858285.1

3. 3 hydroxyacyl CoA dehydratase  3 hydroxydodecanoyl CoA (ECOAH5_2)
   (S)-3-Hydroxydodecanoyl-CoA <=> H2O + Trans Dodec 2 enoyl CoA  (cytosol)
   Genes: WP_028859168.1

4. Glutaredoxin reductase (GRXR), EC 1.8.4.2
   Glutaredoxin (oxidized) + 2 Reduced glutathione => Glutaredoxin (reduced) + Oxidized glutathione  (cytosol)
   Genes: WP_028858520.1 or WP_028859277.1

5. Glutathione peroxidase (GTHPe_1)
   Oxidized glutathione + 2 H2O <=> 2 Reduced glutathione + Hydrogen peroxide  (extracellular space)
   Genes: WP_028859488.1

6. 3-ketoacyl-CoA thiolase (KAT2), EC 2.3.1.9
   3-Oxohexanoyl-CoA + CoA => Acetyl-CoA + Butanoyl-CoA  (cytosol)
   Genes: WP_028858634.1 or WP_028858875.1 or WP_081794342.1

7. Hydroxymethylglutaryl CoA synthase (ir) (HMGCOASi), EC 2.3.3.10
   Acetoacetyl-CoA + Acetyl-CoA + H2O => CoA + H+ + Hydroxymethylglutaryl CoA  (cytosol)

8. 3-ketoacyl-CoA thiolase (KAT3), EC 2.3.1.9
   3-Oxooctanoyl-CoA + CoA => Acetyl-CoA + Hexanoyl-CoA (n-C6:0CoA)  (cytosol)
   Genes: WP_028858634.1 or WP_081794342.1

9. 3-ketoacyl-CoA thiolase (KAT4), EC 2.3.1.9
   3-Oxodecanoyl-CoA + CoA => Acetyl-CoA + Octanoyl-CoA (n-C8:0CoA)  (cytosol)
   Genes: WP_028858634.1 or WP_081794342.1

10. 3-ketoacyl-CoA thiolase (KAT5), EC 2.3.1.9
   3-Oxododecanoyl-CoA + CoA => Acetyl-CoA + Decanoyl-CoA (n-C10:0CoA)  (cytosol)
   Genes: WP_028858634.1 or WP_081794342.1

11. 3-ketoacyl-CoA thiolase (KAT6), EC 2.3.1.9
   3-Oxotetradecanoyl-CoA + CoA => Acetyl-CoA + Dodecanoyl-CoA (n-C12:0CoA)  (cytosol)
   Genes: WP_028858634.1 or WP_081794342.1

12. 3-ketoacyl-CoA thiolase (KAT7), EC 2.3.1.9
   3-Oxohexadecanoyl-CoA + CoA => Acetyl-CoA + Tetradecanoyl-CoA (n-C14:0CoA)  (cytosol)
   Genes: WP_028858634.1 or WP_081794342.1

13. Nicotinate phosphoribosyltransferase (NCTPPRT)
   Nicotinate D-ribonucleotide + Diphosphate <=> H+ + Nicotinate + 5-Phospho-alpha-D-ribose 1-diphosphate  (cytosol)

14. Biomass reaction (Growth)
   0.000215957 10-Formyltetrahydrofolate + 0.497466 L-Alanine + 0.000215957 S-Adenosyl-L-methionine + 0.286451 L-Arginine + 0.233442 L-Asparagine + 0.233442 L-Aspartate + 52.4155 ATP + 0.00504062 Calcium + 0.00504062 Chloride + 0.000557809 CoA + 9.68419e-05 Co2+ + 0.129292 CTP + 0.000686609 Cu2+ + 0.0886878 L-Cysteine + 0.0253397 DATP + 0.0261638 DCTP + 0.0261638 DGTP + 0.0253397 DTTP + 0.000215957 FAD + 0.00650293 Fe2+ + 0.00756142 Fe3+ + 0.254849 L-Glutamine + 0.254849 L-Glutamate + 0.59329 Glycine + 0.208303 GTP + 47.0666 H2O + 0.0917461 L-Histidine + 0.281354 L-Isoleucine + 0.189029 Potassium + 0.436303 L-Leucine + 0.332324 L-Lysine + 0.148832 L-Methionine + 0.00840103 Magnesium + 0.000215957 5,10-Methylenetetrahydrofolate + 0.000669178 Mn2+ + 9.68419e-05 Menaquinol 8 + 0.00177318 NAD+ + 0.000432883 NADP+ + 0.179414 L-Phenylalanine + 0.214074 L-Proline + 0.000215957 Pyridoxal 5'-phosphate + 0.000215957 Riboflavin + 0.208977 L-Serine + 0.004201 Sulfate + 0.000215957 5,6,7,8-Tetrahydrofolate + 0.000215957 Thiamine diphosphate + 0.245675 L-Threonine + 0.0550478 L-Tryptophan + 0.133541 L-Tyrosine + 0.0968419 Undecaprenyl-diphospho-N-acetylmuramoyl-(N-acetylglucosamine)-L-ala-D-glu-meso-2,6-diaminopimeloyl-D-ala-D-ala + 0.139553 UTP + 0.409798 L-Valine + 0.000330231 Zinc => 52.2462 ADP + 52.2462 H+ + 52.242 Phosphate + 0.749462 Diphosphate  (cytosol)